Organism: Thioflexithrix psekupsensis. Proteins placed by automatic annotation (unreviewed entries).

Member: cytochrome-c oxidase (EC 7.1.1.9). Genes: TPSD3_11480 (A0A251X6M5)
  4 Fe(II)-[cytochrome c] + O2 + 8 H(+)(in) = 4 Fe(III)-[cytochrome c] + 2 H2O + 4 H(+)(out) [RHEA:11436]
Other members. Genes: TPSD3_11465 (A0A251X777)

Pathway: oxidative phosphorylation (energy metabolism) in Thioflexithrix psekupsensis.
